# Cell cycle organisation > DNA replication > preinitiation > MCM replicative DNA helicase complex > associated component ETG1

Organism: Triticum dicoccoides
Source: MapMan bin assignment (PLAZA 5.0)

Genes assigned to this bin (2):
- LOC119267127 (mini-chromosome maintenance complex-binding protein-like)
- LOC119274960 (mini-chromosome maintenance complex-binding protein-like)

Identifier: 13.2.1.2.7
Parent bin: Cell cycle organisation > DNA replication > preinitiation > MCM replicative DNA helicase complex
